Gut microbiome atlas model msp_0491: Lysine biosynthesis
Organism: unclassified Clostridiales 4 (metagenomic species pangenome msp_0491)
13 reactions.
The model file names no subsystems; reactions are grouped by the subsystem or pathway that their identifiers have in BiGG, VMH, KEGG or MetaCyc, so a group may be only a fragment of its pathway.

1. 2-Hydroxybutane-1,2,4-tricarboxylate 2-oxoglutarate-lyase (rxn00202), EC 2.3.3.14, 4.1.3.21
   H2O + Acetyl-CoA + 2-Oxoglutarate -> CoA + H+ + Homocitrate  (cytosol)

2. L-2-Aminoadipate:2-oxoglutarate aminotransferase (rxn01423), EC 2.6.1.39
   2-Oxoglutarate + L-2-Aminoadipate <-> L-Glutamate + 2-Oxoadipate  (cytosol)

3. Acetyl-L,L-diaminopimelate aminotransferase (rxn03086), EC 2.6.1.-
   2-Oxoglutarate + N-acetyl-LL-2,6-diaminopimelate <-> L-Glutamate + L-2-Acetamido-6-oxopimelate  (cytosol)

4. N-Succinyl-L-2,6-diaminoheptanedioate:2-ocoglytarate (rxn03087), EC 2.6.1.17
   2-Oxoglutarate + N-Succinyl-L-2,6-diaminopimelate <-> L-Glutamate + N-Succinyl-L-2-amino-6-oxopimelate  (cytosol)

5. Acetyl-CoA:L-2,3,4,5-tetrahydrodipicolinate N2-acetyltransferase (rxn03030), EC 2.3.1.89
   H2O + Acetyl-CoA + tetrahydrodipicolinate <-> CoA + L-2-Acetamido-6-oxopimelate  (cytosol)

6. N6-Acetyl-LL-2,6-diaminoheptanedioate amidohydrolase (rxn01972), EC 3.5.1.47
   H2O + N-acetyl-LL-2,6-diaminopimelate -> Acetate + LL-2,6-Diaminopimelate  (cytosol)

7. LL-2,6-Diaminoheptanedioate 2-epimerase (rxn01974), EC 5.1.1.7
   LL-2,6-Diaminopimelate <-> meso-2,6-Diaminopimelate  (cytosol)

8. meso-2,6-Diaminoheptanedioate carboxy-lyase (rxn00313), EC 4.1.1.20
   H+ + meso-2,6-Diaminopimelate -> CO2 + L-Lysine  (cytosol)

9. UDP-N-acetylmuramoyl-L-alanyl-D-glutamate:meso-2,6- (rxn02011), EC 6.3.2.13
   ATP + meso-2,6-Diaminopimelate + UDP-N-acetylmuramoyl-L-alanyl-D-glutamate -> ADP + Phosphate + H+ + UDP-N-acetylmuramoyl-L-alanyl-D-gamma-glutamyl-meso-2-6-diaminopimelate  (cytosol)

10. UDP-N-acetylmuramoyl-L-alanyl-D-glutamyl-meso-2,6- (rxn03164), EC 6.3.2.10, 6.3.2.15
   ATP + Ala-Ala + UDP-N-acetylmuramoyl-L-alanyl-D-gamma-glutamyl-meso-2-6-diaminopimelate -> ADP + Phosphate + H+ + UDP-N-acetylmuramoyl-L-alanyl-D-glutamyl-6-carboxy-L-lysyl-D-alanyl- D-alanine  (cytosol)

11. LL-2,6-diaminoheptanedioate:2-oxoglutarate aminotransferase (rxn07441), EC 2.6.1.83
   2-Oxoglutarate + LL-2,6-Diaminopimelate -> H2O + L-Glutamate + H+ + tetrahydrodipicolinate  (cytosol)

12. 2,3,4,5-Tetrahydrodipicolinate:NAD+ oxidoreductase (rxn02928), EC 1.3.1.26
   NAD + tetrahydrodipicolinate <-> NADH + H+ + Dihydrodipicolinate  (cytosol)

13. 2,3,4,5-Tetrahydrodipicolinate:NADP+ oxidoreductase (rxn02929), EC 1.3.1.26
   NADP + tetrahydrodipicolinate <-> NADPH + H+ + Dihydrodipicolinate  (cytosol)